Prephenate biosynthesis in Phaeomoniella chlamydospora

Class: Metabolic intermediate biosynthesis. Proteins placed by automatic annotation (unreviewed entries).

Sub-pathway: prephenate from chorismate
Step 1 of 1: chorismate mutase (EC 5.4.99.5). Genes: UCRPC4_g01066 (A0A0G2EZI2)
  chorismate = prephenate [RHEA:13897]
